Reactions with no subsystem in Thermoanaerobacter sp. (strain X514) (part 2 of 4)
Subsystem of Path2Models BMID000000141917, a genome-scale metabolic model of Thermoanaerobacter sp. (strain X514). It holds 558 reactions and 338 genes.

- H(+) + S-adenosyl-L-methionine + cobalt-precorrin-3 <=> S-adenosyl-L-homocysteine + cobalt-precorrin-4 in the intracellular. MNXR37816_i (EC 2.1.1.131), encoded by MetaCyc_GHCK_323_MONOMER.
- S-adenosyl-L-homocysteine + cobalt-precorrin-5A <=> S-adenosyl-L-methionine + cobalt-precorrin-4 in the intracellular. MNXR37817_i (EC 2.1.1.133), encoded by MetaCyc_GHCK_321_MONOMER.
- 2 H(+) + precorrin-4(8-) + S-adenosyl-L-homocysteine <=> S-adenosyl-L-methionine + precorrin-3B in the intracellular. MNXR36765_i (EC 2.1.1.131), encoded by MetaCyc_GHCK_323_MONOMER.
- H2O + NAD(+) + precorrin-3B <=> H(+) + NADH(2-) + precorrin-3A(7-) + dioxygen in the intracellular. MNXR37261_i (EC 1.14.13.83), no gene assigned.
- H(+) + NADH(2-) + a trans hexadecenoyl-[acp] <=> a palmitoyl-[acp] + NAD(+) in the intracellular. MNXR23954_i (EC 1.3.1.9), no gene assigned.
- 1-palmitoyl-sn-glycerol 3-phosphate + a palmitoyl-[acp] <=> dipalmitoyl phosphatidate + holo-[acyl-carrier protein] in the intracellular. MNXR38007_i (EC 2.3.1.51), no gene assigned.
- a cis-delta17-C36:1-[acp] + a malonyl-[acp] <=> a cis-delta19-3-oxo-C38:1-[acp] + CO(2) + holo-[acyl-carrier protein] in the intracellular. MNXR64009_i (EC 2.3.1.41), encoded by MetaCyc_GHCK_1765_MONOMER.
- a cis-delta11-3-oxo-C30:1-[acp] + CO(2) + holo-[acyl-carrier protein] <=> a cis-delta9-C28:1-[acp] + a malonyl-[acp] in the intracellular. MNXR64020_i (EC 2.3.1.41), encoded by MetaCyc_GHCK_1765_MONOMER.
- a cis-delta5-C24:1-[acp] + a malonyl-[acp] <=> a cis-delta7-3-oxo-C26:1-[acp] + CO(2) + holo-[acyl-carrier protein] in the intracellular. MNXR64045_i (EC 2.3.1.41), encoded by MetaCyc_GHCK_1765_MONOMER.
- CO(2) + a 3-oxo-palmitoyl-[acp] + holo-[acyl-carrier protein] <=> a myristoyl-[acp] + a malonyl-[acp] in the intracellular. MNXR37885_i (EC 2.3.1.41), encoded by MetaCyc_GHCK_1765_MONOMER.
- H(+) + NADH(2-) + a trans tetradec-2-enoyl-[acp] <=> a myristoyl-[acp] + NAD(+) in the intracellular. MNXR23953_i (EC 1.3.1.9), no gene assigned.
- H(+) + a myristoyl-[acp] + malonyl-CoA <=> CoA + CO(2) + a 3-oxo-palmitoyl-[acp] in the intracellular. MNXR63797_i (EC 2.3.1.41), encoded by MetaCyc_GHCK_1760_MONOMER or MetaCyc_GHCK_1765_MONOMER.
- H(+) + formate <=> CO(2) + H2 in the intracellular. R09094, no gene assigned.
- H(+) + 3-methyl-2-oxobutanoate <=> CO(2) + isobutyraldehyde in the intracellular. MNXR22886_i (EC 4.1.1.72), encoded by MetaCyc_GHCK_19_MONOMER.
- 2-Hydroxymuconate semialdehyde + CO(2) <=> H(+) + H(+) + 2-hydroxy-5-carboxymuconate-6-semialdehyde in the intracellular. MNXR62231_i, no gene assigned.
- 2 H(+) + urea-1-carboxylate + ADP + phosphate <=> urea + CO(2) + H2O + ATP in the intracellular. MNXR11510_i (EC 6.3.4.6), encoded by MetaCyc_GHCK_1635_MONOMER.
- precorrin-6B + S-adenosyl-L-methionine <=> precorrin-7: C44H52N4O14 + S-adenosyl-L-homocysteine + CO(2) + 3 H(+) in the intracellular. RXN-13824, encoded by MetaCyc_GHCK_318_MONOMER or MetaCyc_GHCK_319_MONOMER.
- H(+) + precorrin-3A(7-) + S-adenosyl-L-homocysteine <=> S-adenosyl-L-methionine + precorrin-2(7-) in the intracellular. MNXR4115_i (EC 2.1.1.130), encoded by MetaCyc_GHCK_320_MONOMER.
- S-adenosyl-L-homocysteine + precorrin-2(7-) <=> S-adenosyl-L-methionine + precorrin-1(8-) in the intracellular. MNXR6043_i (EC 2.1.1.107), encoded by MetaCyc_GHCK_54_MONOMER or MetaCyc_GHCK_68_MONOMER.
- H(+) + S-adenosyl-L-homocysteine + precorrin-1(8-) <=> S-adenosyl-L-methionine + uroporphyrinogen III(8-) in the intracellular. S-adenosyl-L-methionine:uroporphyrinogen-III C-methyltransferase (EC 2.1.1.107), encoded by MetaCyc_GHCK_327_MONOMER.
- precorrin-7: C44H52N4O14 + S-adenosyl-L-methionine <=> precorrin-8X(7-) + S-adenosyl-L-homocysteine + 2 H(+) in the intracellular. RXN-13826, no gene assigned.
- 2 H(+) + S-adenosyl-L-homocysteine + cobalt-precorrin-6A <=> S-adenosyl-L-methionine + cobalt-precorrin-5B in the intracellular. MNXR9218_i (EC 2.1.1.195), encoded by MetaCyc_GHCK_317_MONOMER.
- H2O + cobalt-precorrin-5A <=> H(+) + cobalt-precorrin-5B + acetaldehyde in the intracellular. MNXR9226_i (EC 3.7.1.12), encoded by MetaCyc_GHCK_322_MONOMER.
- 4-fluoro-L-threonine zwitterion + acetaldehyde <=> L-threonine zwitterion + fluoroacetaldehyde in the intracellular. fluoroacetaldehyde:L-threonine aldehydetransferase (EC 2.2.1.8), no gene assigned.
- H2O + fluoroacetaldehyde + NAD(+) <=> 2 H(+) + NADH(2-) + fluoroacetate in the intracellular. fluoroacetaldehyde:NAD+ oxidoreductase (EC 1.2.1.69), no gene assigned.
- H(+) + NADH(2-) + a trans dodec-2-enoyl-[acp] <=> a dodecanoyl-[acp] + NAD(+) in the intracellular. MNXR23952_i (EC 1.3.1.9), no gene assigned.
- CO(2) + a 3-oxo-myristoyl-[acp] + holo-[acyl-carrier protein] <=> a dodecanoyl-[acp] + a malonyl-[acp] in the intracellular. MNXR37884_i (EC 2.3.1.41), no gene assigned.
- a cis-delta11-C30:1-[acp] + a malonyl-[acp] <=> a cis-delta13-3-oxo-C32:1-[acp] + CO(2) + holo-[acyl-carrier protein] in the intracellular. MNXR64034_i (EC 2.3.1.41), encoded by MetaCyc_GHCK_1765_MONOMER.
- a cis-delta13-C32:1-[acp] + a malonyl-[acp] <=> a cis-delta15-3-oxo-C34:1-[acp] + CO(2) + holo-[acyl-carrier protein] in the intracellular. MNXR64047_i (EC 2.3.1.41), encoded by MetaCyc_GHCK_1765_MONOMER.
- a cis-docos-3-enoyl-[acp] + a malonyl-[acp] <=> a cis-delta5-3-oxo-C24:1-[acp] + CO(2) + holo-[acyl-carrier protein] in the intracellular. MNXR64038_i (EC 2.3.1.41), encoded by MetaCyc_GHCK_1765_MONOMER.
- CO(2) + a 3-oxo-octanoyl-[acp] + holo-[acyl-carrier protein] <=> a malonyl-[acp] + a hexanoyl-[acp] in the intracellular. MNXR37881_i (EC 2.3.1.41), no gene assigned.
- CoA + CO(2) + a 3-oxo-behenoyl-[acp] <=> icosanoyl-CoA(4-) + a malonyl-[acp] in the intracellular. MNXR24531_i (EC 2.3.1.41), encoded by MetaCyc_GHCK_1760_MONOMER or MetaCyc_GHCK_1765_MONOMER.
- CO(2) + a 3-oxo-decanoyl-[acp] + holo-[acyl-carrier protein] <=> an octanoyl-[acp] + a malonyl-[acp] in the intracellular. MNXR37882_i (EC 2.3.1.41), no gene assigned.
- H(+) + NADH(2-) + a trans oct-2-enoyl-[acp] <=> an octanoyl-[acp] + NAD(+) in the intracellular. MNXR23950_i (EC 1.3.1.9), no gene assigned.
- H(+) + an octanoyl-[acp] + malonyl-CoA <=> CoA + CO(2) + a 3-oxo-decanoyl-[acp] in the intracellular. MNXR63794_i (EC 2.3.1.41), encoded by MetaCyc_GHCK_1760_MONOMER or MetaCyc_GHCK_1765_MONOMER.
- CO(2) + 2 reduced ferredoxin + succinyl-CoA <=> CoA + 2 oxidized ferredoxin + 2-oxoglutarate in the intracellular. MNXR61480_i (EC 1.2.7.3), encoded by MetaCyc_GHCK_1626_MONOMER or MetaCyc_GHCK_1627_MONOMER.
- D-threo-isocitrate(3-) + NADP(+) <=> CO(2) + 2-oxoglutarate + NADPH in the intracellular. MNXR3069_i (EC 1.1.1.42), encoded by MetaCyc_GHCK_335_MONOMER.
- 3 H(+) + NH4(+) + 2 reduced ferredoxin + 2-oxoglutarate <=> 2 oxidized ferredoxin + H2O + L-glutamate in the intracellular. L-glutamate:ferredoxin oxidoreductase (deaminating) (EC 1.4.7.1), encoded by MetaCyc_GHCK_513_MONOMER or MetaCyc_GHCK_580_MONOMER or MetaCyc_GHCK_670_MONOMER.
- reduced ferredoxin + an oxidized plastocyanin <=> oxidized ferredoxin + hnu + a reduced plastocyanin in the intracellular. plastocyanin:ferredoxin oxidoreductase (light-dependent) (EC 1.97.1.12), no gene assigned.
- 2 plastoquinol-9 + dioxygen <=> 2 plastoquinone-9 + 2 H2O + 4 hnu in the intracellular. MNXR26753_i (EC 1.10.3.9), no gene assigned.
- 2 H(+) + plastoquinol-9 + 2 an oxidized plastocyanin <=> 4 H(+) + plastoquinone-9 + 2 a reduced plastocyanin in the intracellular. Plastoquinol:oxidized-plastocyanin oxidoreductase (EC 1.10.9.1, 1.10.99.1), no gene assigned.
- 2 H(+) + reduced ferredoxin <=> oxidized ferredoxin + H2 in the intracellular. hydrogen:ferredoxin oxidoreductase (EC 1.12.7.2, 1.12.99.-), encoded by MetaCyc_GHCK_2193_MONOMER.
- 2 reduced ferredoxin + NADP(+) + H(+) <=> 2 oxidized ferredoxin + NADPH in the intracellular. RXN-14040, encoded by MetaCyc_GHCK_511_MONOMER or MetaCyc_GHCK_671_MONOMER.
- H(+) + 2 reduced ferredoxin + NADP(+) <=> 2 oxidized ferredoxin + NADPH in the intracellular. Ferredoxin:NADP+ oxidoreductase (EC 1.18.1.2), no gene assigned.
- L-glutamate + N-acetylglutaminylglutamine amide <=> L-glutamine zwitterion + N-acetylglutaminylglutamine in the intracellular. MNXR63001_i, encoded by MetaCyc_GHCK_7_MONOMER or MetaCyc_GHCK_575_MONOMER.
- 2 H2O + 2 ATP + 2 L-glutamine zwitterion + cobyrinate <=> 3 H(+) + 2 ADP + 2 L-glutamate + 2 phosphate + cob(II)yrinic acid a,c diamide(4-) in the intracellular. MNXR63614_i (EC 6.3.5.11), encoded by MetaCyc_GHCK_307_MONOMER or MetaCyc_GHCK_1161_MONOMER or MetaCyc_GHCK_1162_MONOMER or MetaCyc_GHCK_1710_MONOMER or MetaCyc_GHCK_2461_MONOMER.
- 3 H(+) + flavin mononucleotide + 2 cob(I)yrinate a,c-diamide <=> FMNH2 + 2 cob(II)yrinic acid a,c diamide(4-) in the intracellular. MNXR62101_i (EC 1.16.8.1), no gene assigned.
- H(+) + NADH(2-) + FMNH2 + dioxygen <=> 5,6-dimethylbenzimidazole + D-erythrose 4-phosphate(2-) + unknown + NAD(+) in the intracellular. MNXR23444_i (EC 1.14.99.40), no gene assigned.
- H(+) + NADH(2-) + a trans-Δ2-decenoyl-[acp] <=> a decanoyl-[acp] + NAD(+) in the intracellular. MNXR23951_i (EC 1.3.1.9), no gene assigned.
- CO(2) + a 3-oxo-dodecanoyl-[acp] + holo-[acyl-carrier protein] <=> a decanoyl-[acp] + a malonyl-[acp] in the intracellular. MNXR37883_i (EC 2.3.1.41), encoded by MetaCyc_GHCK_1760_MONOMER.
- H(+) + a decanoyl-[acp] + malonyl-CoA <=> CoA + CO(2) + a 3-oxo-dodecanoyl-[acp] in the intracellular. MNXR63795_i (EC 2.3.1.41), encoded by MetaCyc_GHCK_1760_MONOMER or MetaCyc_GHCK_1765_MONOMER.
- H(+) + H(+) + 3-ureido-isobutyrate + H2O <=> CO(2) + NH4(+) + (R)-3-aminoisobutyric acid zwitterion in the intracellular. MNXR55115_i (EC 3.5.1.6), no gene assigned.
- H(+) + a palmitoyl-[acp] + malonyl-CoA <=> a 3-oxo-stearoyl-[acp] + CoA + CO(2) in the intracellular. MNXR63788_i (EC 2.3.1.41), encoded by MetaCyc_GHCK_1760_MONOMER or MetaCyc_GHCK_1765_MONOMER.
- a palmitoyl-[acp] + a malonyl-[acp] <=> a 3-oxo-stearoyl-[acp] + CO(2) + holo-[acyl-carrier protein] in the intracellular. RXN3O-1803, encoded by MetaCyc_GHCK_1760_MONOMER.
- CO(2) + a 3-oxoacyl-[acp] + holo-[acyl-carrier protein] <=> a malonyl-[acp] + acyl-[acyl-carrier protein] in the intracellular. MNXR61508_i (EC 2.3.1.41), encoded by MetaCyc_GHCK_1760_MONOMER or MetaCyc_GHCK_1765_MONOMER.
- CO(2) + an acetoacetyl-[acp] + holo-[acyl-carrier protein] <=> acetyl-[acyl-carrier protein] + a malonyl-[acp] in the intracellular. MNXR47463_i (EC 2.3.1.41), encoded by MetaCyc_GHCK_1760_MONOMER.
- a cis-delta19-C38:1-[acp] + a malonyl-[acp] <=> a cis-delta21-3-oxo-C40:1-[acp] + CO(2) + holo-[acyl-carrier protein] in the intracellular. MNXR64018_i (EC 2.3.1.41), encoded by MetaCyc_GHCK_1760_MONOMER.
- CO(2) + a 3-oxo-hexanoyl-[acp] + holo-[acyl-carrier protein] <=> a butyryl-[acp] + a malonyl-[acp] in the intracellular. MNXR37880_i (EC 2.3.1.41), encoded by MetaCyc_GHCK_1760_MONOMER.
- H(+) + NADH(2-) + a crotonyl-[acp] <=> a butyryl-[acp] + NAD(+) in the intracellular. MNXR23948_i (EC 1.3.1.9), no gene assigned.
- H(+) + a butyryl-[acp] + malonyl-CoA <=> CoA + CO(2) + a 3-oxo-hexanoyl-[acp] in the intracellular. MNXR63792_i (EC 2.3.1.41), encoded by MetaCyc_GHCK_1760_MONOMER or MetaCyc_GHCK_1765_MONOMER.
- NADH(2-) + CO(2) + D-ribulose 5-phosphate(2-) <=> 6-phosphonatooxy-D-gluconate + NAD(+) in the intracellular. MNXR22552_i (EC 1.1.1.-), no gene assigned.
- H(+) + NADH(2-) + a trans hex-2-enoyl-[acp] <=> a hexanoyl-[acp] + NAD(+) in the intracellular. MNXR23949_i (EC 1.3.1.9), no gene assigned.
- H(+) + a hexanoyl-[acp] + malonyl-CoA <=> CoA + CO(2) + a 3-oxo-octanoyl-[acp] in the intracellular. MNXR63793_i (EC 2.3.1.41), encoded by MetaCyc_GHCK_1760_MONOMER or MetaCyc_GHCK_1765_MONOMER.
- H(+) + a dodecanoyl-[acp] + malonyl-CoA <=> CoA + CO(2) + a 3-oxo-myristoyl-[acp] in the intracellular. MNXR63796_i (EC 2.3.1.41), encoded by MetaCyc_GHCK_1760_MONOMER or MetaCyc_GHCK_1765_MONOMER.
- a cis-delta7-C26:1-[acp] + a malonyl-[acp] <=> a cis-delta9-3-oxo-C28:1-[acp] + CO(2) + holo-[acyl-carrier protein] in the intracellular. MNXR64033_i (EC 2.3.1.41), encoded by MetaCyc_GHCK_1760_MONOMER.
- a cis-Δ3-decenoyl-[acp] + a malonyl-[acp] <=> a 3-oxo-cis-Δ5-dodecenoyl-[acp] + CO(2) + holo-[acyl-carrier protein] in the intracellular. MNXR37931_i, no gene assigned.
- H2O + a stearoyl-[acp] <=> H(+) + stearate + holo-[acyl-carrier protein] in the intracellular. MNXR63775_i (EC 3.1.2.14), no gene assigned.
- a 3-oxo-cis-vaccenoyl-[acp] + CO(2) + holo-[acyl-carrier protein] <=> a palmitoleoyl-[acp] + a malonyl-[acp] in the intracellular. MNXR36778_i (EC 2.3.1.179), no gene assigned.
- an octanoyl-[acp] + lipoylprotein <=> a [lipoyl-carrier protein] N6-octanoyl-L-lysine + holo-[acyl-carrier protein] in the intracellular. MNXR63989_i (EC 2.3.1.181), encoded by MetaCyc_GHCK_2083_MONOMER.
- ATP + octanoate + lipoylprotein <=> diphosphate(3-) + AMP + a [lipoyl-carrier protein] N6-octanoyl-L-lysine in the intracellular. MNXR63877_i, no gene assigned.
- 2 5'-deoxyadenosine + 2 L-methionine zwitterion + a [lipoyl-carrier protein] N6-lipoyl-L-lysine <=> 2 S-adenosyl-L-methionine + a [lipoyl-carrier protein] N6-octanoyl-L-lysine + 2 hydrogen sulfide in the intracellular. MNXR63990_i (EC 2.8.1.8), encoded by MetaCyc_GHCK_2082_MONOMER.
- 5'-deoxy-5'-fluoroadenosine + L-methionine zwitterion <=> S-adenosyl-L-methionine + fluoride in the intracellular. S-adenosyl-L-methionine:fluoride adenosyltransferase (EC 2.5.1.63), no gene assigned.
- H(+) + S-adenosyl-L-homocysteine + N1-methylguanine9 in tRNA <=> guanine9 in tRNA + S-adenosyl-L-methionine in the intracellular. MNXR57541_i (EC 2.1.1.221), encoded by MetaCyc_GHCK_1748_MONOMER.
- H(+) + S-adenosyl-L-homocysteine + N1-methylguanine37 in tRNA <=> guanine37 in tRNA + S-adenosyl-L-methionine in the intracellular. MNXR57540_i (EC 2.1.1.228), encoded by MetaCyc_GHCK_1748_MONOMER.
- 3 H(+) + 5'-deoxyadenosine + formate + L-methionine zwitterion + 4-amino-2-methyl-5-phosphonatomethylpyrimidine(2-) + carbon monoxide <=> S-adenosyl-L-methionine + 5-amino-1-(5-phosphonato-D-ribosyl)imidazol-3-ium in the intracellular. MNXR57577_i (EC 4.1.99.17), encoded by MetaCyc_GHCK_1008_MONOMER.
- H(+) + DNA-6-Methyl-Amino-Purines + S-adenosyl-L-homocysteine <=> DNA-Adenines + S-adenosyl-L-methionine in the intracellular. R02961 (EC 2.1.1.72), encoded by MetaCyc_GHCK_467_MONOMER or MetaCyc_GHCK_1873_MONOMER.
- 2 H(+) + an epoxyqueuosine34 in tRNA + adenine + L-methionine zwitterion <=> a 7-aminomethyl-7-deazaguanosine34 in tRNA + S-adenosyl-L-methionine in the intracellular. MNXR24120_i (EC 2.4.99.17), encoded by MetaCyc_GHCK_1496_MONOMER.
- 7-ammoniomethyl-7-deazaguanine + a guanine34 in tRNA <=> a 7-aminomethyl-7-deazaguanosine34 in tRNA + guanine in the intracellular. MNXR63854_i (EC 2.4.2.29), encoded by MetaCyc_GHCK_1497_MONOMER.
- H(+) + queuine + a guanine34 in tRNA <=> guanine + queuosine at position 34 of a tRNA in the intracellular. MNXR62085_i (EC 2.4.2.29), encoded by MetaCyc_GHCK_1497_MONOMER.
- an epoxyqueuosine34 in tRNA <=> queuosine at position 34 of a tRNA in the intracellular. MNXR49556_i, encoded by MetaCyc_GHCK_1332_MONOMER.
- H2O + guanosine <=> aldehydo-D-ribose + guanine in the intracellular. MNXR24172_i (EC 3.2.2.1), no gene assigned.
- H2O + adenosine <=> adenine + aldehydo-D-ribose in the intracellular. MNXR20082_i (EC 3.2.2.7), no gene assigned.
- H(+) + ADP + D-ribose 5-phosphate <=> aldehydo-D-ribose + ATP in the intracellular. MNXR62118_i (EC 2.7.1.15), encoded by MetaCyc_GHCK_170_MONOMER.
- beta-D-ribose <=> aldehydo-D-ribose in the intracellular. MNXR24255_i, no gene assigned.
- H2O + cytidine <=> aldehydo-D-ribose + cytosine in the intracellular. MNXR5507_i (EC 3.2.2.-), no gene assigned.
- H2O + uridine <=> uracil + aldehydo-D-ribose in the intracellular. MNXR6175_i (EC 3.2.2.3), no gene assigned.
- 5'-deoxy-5'-fluoroadenosine + phosphate <=> 5-fluoro-5-deoxy-D-ribose-1-phosphate + adenine in the intracellular. MNXR21687_i (EC 2.4.2.1), encoded by MetaCyc_GHCK_1355_MONOMER.
- 5-fluoro-5-deoxy-D-ribose-1-phosphate <=> 5-fluoro-5-deoxy-d-ribulose-1-phosphate in the intracellular. MNXR21688_i (EC 5.3.1.-), encoded by MetaCyc_GHCK_1927_MONOMER.
- fluoroacetaldehyde + glycerone phosphate <=> 5-fluoro-5-deoxy-d-ribulose-1-phosphate in the intracellular. MNXR21689_i, no gene assigned.
- 5'-chloro-5'-deoxyadenosine + phosphate <=> 5-chloro-5-deoxyribose 1-phosphate + adenine in the intracellular. MNXR21667_i (EC 2.4.2.1), encoded by MetaCyc_GHCK_1355_MONOMER.
- H(+) + S-adenosyl-L-homocysteine + ubiquinol-8 <=> S-adenosyl-L-methionine + 3-demethylubiquinol-8 in the intracellular. MNXR1632_i (EC 2.1.1.64), no gene assigned.
- 2 H(+) + 2-iminoacetate + 5'-deoxyadenosine + L-methionine zwitterion + 4-methylphenol + an oxidized electron acceptor <=> S-adenosyl-L-methionine + AH2 + L-tyrosine zwitterion in the intracellular. MNXR57578_i (EC 4.1.99.19), encoded by MetaCyc_GHCK_539_MONOMER.
- 2 H(+) + ascorbate + an oxidized electron acceptor <=> AH2 + Ascorbate radical in the intracellular. MNXR62255_i, no gene assigned.
- AH2 + hydroxylamine <=> NH4(+) + H2O + an oxidized electron acceptor in the intracellular. ammonia:acceptor oxidoreductase (EC 1.7.99.1), encoded by MetaCyc_GHCK_991_MONOMER.
- H(+) + NADH(2-) + an oxidized electron acceptor <=> AH2 + NAD(+) in the intracellular. NADH:acceptor oxidoreductase (EC 1.6.99.3, 1.6.99.5), encoded by MetaCyc_GHCK_951_MONOMER or MetaCyc_GHCK_952_MONOMER or MetaCyc_GHCK_2194_MONOMER.
- 2 H(+) + NADH(2-) + urate <=> 9H-xanthine + H2O + NAD(+) in the intracellular. MNXR26379_i (EC 1.17.1.4), no gene assigned.
- phytenal: C20H38O + NAD(+) + H2O <=> phytenate: C20H37O2 + NADH(2-) + 2 H(+) in the intracellular. RXN66-479, no gene assigned.
- H(+) + NADH(2-) + beta-D-fructofuranose 6-phosphate(2-) <=> NAD(+) + D-mannitol 1-phosphate in the intracellular. MNXR37190_i (EC 1.1.1.17), encoded by MetaCyc_GHCK_279_MONOMER.
- NAD(+) <=> cyclic ADP-ribose: C15H20N5O13P2 + nicotinamide in the intracellular. RXN-13872, no gene assigned.
- cyclic ADP-ribose: C15H20N5O13P2 + H2O <=> ADP-D-ribose + H(+) in the intracellular. RXN-13873, no gene assigned.
- H(+) + NADH(2-) + a trans-octadec-2-enoyl-[acp] <=> a stearoyl-[acp] + NAD(+) in the intracellular. MNXR23934_i (EC 1.3.1.9), no gene assigned.
- DNA + NAD(+) + (deoxynucleotides)(m) <=> AMP + beta-nicotinamide D-ribonucleotide + (deoxynucleotides)(m) in the intracellular. MNXR61938_i (EC 6.5.1.2), encoded by MetaCyc_GHCK_547_MONOMER.
- H(+) + NADH(2-) + D-tagaturonate <=> D-altronate + NAD(+) in the intracellular. MNXR4977_i (EC 1.1.1.58), no gene assigned.
- (-)-ureidoglycolate + NAD(+) <=> oxalurate + NADH(2-) + H(+) in the intracellular. RXN0-7024, no gene assigned.
- NADH(2-) + H2O <=> (6R)-6beta-hydroxy-1,4,5,6-tetrahydronicotinamide adenine dinucleotide in the intracellular. MNXR22349_i, no gene assigned.
- NADH(2-) + H2O <=> (6S)-6beta-hydroxy-1,4,5,6-tetrahydronicotinamide adenine dinucleotide in the intracellular. MNXR22348_i, no gene assigned.
- H(+) + NADH(2-) + acetoacetyl-CoA <=> (S)-3-hydroxybutanoyl-CoA(4-) + NAD(+) in the intracellular. MNXR62429_i (EC 1.1.1.35), no gene assigned.
- H(+) + NADH(2-) + a [2-oxoglutarate dehydrogenase E2 protein] N6-lipoyl-L-lysine <=> a [2-oxoglutarate dehydrogenase E2 protein] N6-dihydrolipoyl-L-lysine + NAD(+) in the intracellular. MNXR22917_i (EC 1.8.1.4), encoded by MetaCyc_GHCK_242_MONOMER or MetaCyc_GHCK_2084_MONOMER.
- H(+) + NADH(2-) + an [apo BCAA dehydrogenase E2 protein] N6-lipoyl-L-lysine <=> an [apo BCAA dehydrogenase E2 protein] N6-dihydrolipoyl-L-lysine + NAD(+) in the intracellular. MNXR22918_i (EC 1.8.1.4), encoded by MetaCyc_GHCK_242_MONOMER or MetaCyc_GHCK_2084_MONOMER.
- H(+) + NADH(2-) + a [glycine-cleavage complex H protein] N6-lipoyl-L-lysine <=> a [glycine-cleavage complex H protein] N6-dihydrolipoyl-L-lysine + NAD(+) in the intracellular. MNXR23378_i (EC 1.8.1.4), encoded by MetaCyc_GHCK_242_MONOMER or MetaCyc_GHCK_2084_MONOMER.
- a [glycine-cleavage complex H protein] N6-aminomethyldihydrolipoyl-L-lysine + (6S)-5,6,7,8-tetrahydrofolate <=> a [glycine-cleavage complex H protein] N6-dihydrolipoyl-L-lysine + NH4(+) + (6R)-5,10-methylenetetrahydrofolate in the intracellular. MNXR20390_i (EC 2.1.2.10), encoded by MetaCyc_GHCK_240_MONOMER.
- H(+) + diphosphate(3-) + N-acetylmuramoyl-L-alanyl-D-isoglutaminyl-N-(β-D-asparaginyl)-L-lysyl-D-alanyl-D-alanine-diphosphoundecaprenyl-N-acetylglucosamine + AMP <=> N-acetylmuramoyl-L-alanyl-D-isoglutaminyl-N-(β-D-asparatyl)-L-lysyl-D-alanyl-D-alanine-diphosphoundecaprenyl-N-acetylglucosamine + NH4(+) + ATP in the intracellular. MNXR21397_i (EC 6.3.1.-), encoded by MetaCyc_GHCK_470_MONOMER.
- H2O + a [protein]-L-glutamine <=> NH4(+) + peptidyl-glutamate in the intracellular. MNXR61902_i (EC 3.5.1.44), encoded by MetaCyc_GHCK_1704_MONOMER.
- methanol + peptidyl-glutamate <=> a protein-L-glutamate--O5-methyl-ester + H2O in the intracellular. MNXR62022_i (EC 3.1.1.61), encoded by MetaCyc_GHCK_1708_MONOMER.
- S-adenosyl-L-methionine + peptidyl-glutamate <=> a protein-L-glutamate--O5-methyl-ester + S-adenosyl-L-homocysteine in the intracellular. MNXR61903_i (EC 2.1.1.80), encoded by MetaCyc_GHCK_1648_MONOMER.
- H(+) + S-adenosyl-L-homocysteine + a [protein]-N5-methyl-L-glutamine <=> S-adenosyl-L-methionine + a [protein]-L-glutamine in the intracellular. MNXR24116_i, encoded by MetaCyc_GHCK_101_MONOMER.
- H(+) + 2 S-adenosyl-L-homocysteine + precorrin-2(7-) <=> 2 S-adenosyl-L-methionine + uroporphyrinogen III(8-) in the intracellular. MNXR5286_i (EC 2.1.1.107), encoded by MetaCyc_GHCK_54_MONOMER.
- H(+) + S-adenosyl-L-homocysteine + acetate + precorrin-6A <=> precorrin-5(8-) + S-adenosyl-L-methionine + H2O in the intracellular. MNXR32316_i (EC 2.1.1.152), encoded by MetaCyc_GHCK_320_MONOMER.
- 2 H(+) + S-adenosyl-L-methionine + cobalt-precorrin-7 <=> CO(2) + S-adenosyl-L-homocysteine + cobalt-precorrin-8x in the intracellular. MNXR9219_i (EC 2.1.1.196), encoded by MetaCyc_GHCK_318_MONOMER.
- cobalt-precorrin-8x <=> cobyrinate in the intracellular. MNXR37818_i, encoded by MetaCyc_GHCK_316_MONOMER.
- H(+) + S-adenosyl-L-homocysteine + cobalt-precorrin-3 <=> S-adenosyl-L-methionine + cobalt-precorrin-2 in the intracellular. MNXR37815_i (EC 2.1.1.151), encoded by MetaCyc_GHCK_320_MONOMER.
- 4 H(+) + cobalt-precorrin-2 <=> precorrin-2(7-) + Co(2+) in the intracellular. MNXR63613_i (EC 4.99.1.3), no gene assigned.
- S-adenosyl-L-methionine + an inactive ribonucleoside triphosphate reductase <=> an active ribonucleoside triphosphate reductase + 5'-deoxyadenosine + L-methionine zwitterion in the intracellular. MNXR20781_i (EC 1.97.1.-), encoded by MetaCyc_GHCK_1179_MONOMER.
- H(+) + biotin + 2 5'-deoxyadenosine + 2 L-methionine zwitterion + an unsulfurated sulfur acceptor <=> dethiobiotin(1-) + 2 S-adenosyl-L-methionine + S-sulfanyl-[acceptor] in the intracellular. MNXR49040_i (EC 2.8.1.6), encoded by MetaCyc_GHCK_581_MONOMER or MetaCyc_GHCK_1164_MONOMER.
- an L-cysteine desulfurase + S-sulfanyl-[acceptor] <=> an [L-cysteine desulfurase]-S-sulfanyl-L-cysteine + a sulfur acceptor in the intracellular. MNXR49618_i, encoded by MetaCyc_GHCK_2459_MONOMER or MetaCyc_GHCK_794_MONOMER or MetaCyc_GHCK_1198_MONOMER.
- L-cysteine zwitterion + an L-cysteine desulfurase <=> L-alanine zwitterion + an [L-cysteine desulfurase]-S-sulfanyl-L-cysteine in the intracellular. MNXR24160_i (EC 2.8.1.7), encoded by MetaCyc_GHCK_2459_MONOMER or MetaCyc_GHCK_794_MONOMER or MetaCyc_GHCK_1198_MONOMER.
- AMP + an L-cysteine desulfurase + a thiocarboxy-adenylated-[ThiS-Protein] <=> an [L-cysteine desulfurase]-S-sulfanyl-L-cysteine + a carboxy-adenylated-[ThiS sulfur-carrier protein] in the intracellular. MNXR22265_i, no gene assigned.
- a ThiI sulfur-carrier protein + AMP + a thiocarboxy-adenylated-[ThiS-Protein] <=> a [ThiI sulfur-carrier protein]-S-sulfanylcysteine + a carboxy-adenylated-[ThiS sulfur-carrier protein] in the intracellular. MNXR24016_i, no gene assigned.
- L-cysteine zwitterion + a [ThiI sulfur-carrier protein]-L-cysteine <=> a [ThiI sulfur-carrier protein]-S-sulfanylcysteine + L-alanine zwitterion in the intracellular. MNXR49832_i (EC 2.8.1.7), encoded by MetaCyc_GHCK_2459_MONOMER or MetaCyc_GHCK_794_MONOMER or MetaCyc_GHCK_1198_MONOMER.
- H(+) + L-cysteine zwitterion + a sulfur acceptor <=> L-alanine zwitterion + S-sulfanyl-[acceptor] in the intracellular. MNXR62633_i (EC 2.8.1.7), encoded by MetaCyc_GHCK_2459_MONOMER or MetaCyc_GHCK_794_MONOMER or MetaCyc_GHCK_1198_MONOMER.
- H(+) + acetate + L-methionine zwitterion <=> methanethiol + O-acetyl-L-homoserine zwitterion in the intracellular. O-acetyl-L-homoserine:methanethiol 3-amino-3-carboxypropyltransferase (EC 2.5.1.49, 4.2.99.10), encoded by MetaCyc_GHCK_1010_MONOMER.
- 2 CO(2) + methanethiol + ethene <=> 4-methylthio-2-oxobutanoate + hydroxyl in the intracellular. MNXR62620_i, no gene assigned.
- H(+) + Fe(2+) + hydrogen peroxide <=> Fe(3+) + H2O + hydroxyl in the intracellular. MNXR62621_i, no gene assigned.
- H(+) + 8-oxo-dGTP <=> dGTP(3-) + hydroxyl in the intracellular. MNXR62372_i, no gene assigned.
- H(+) + 8-oxo-GTP <=> GTP + hydroxyl in the intracellular. MNXR62371_i, no gene assigned.
- H2O + dGTP(3-) + an oxidized flavodoxin <=> a reduced flavodoxin + GTP in the intracellular. MNXR24366_i, no gene assigned.
- H2O + dATP + an oxidized flavodoxin <=> ATP + a reduced flavodoxin in the intracellular. MNXR24365_i, no gene assigned.
- H2O + 2'-deoxyribonucleoside triphosphate + an oxidized flavodoxin <=> a reduced flavodoxin + ribonucleoside triphosphate in the intracellular. MNXR62120_i, encoded by MetaCyc_GHCK_1178_MONOMER.
- H2O + an oxidized flavodoxin + dUTP(3-) <=> UTP (3-) + a reduced flavodoxin in the intracellular. MNXR24364_i, no gene assigned.
- H2O + dCTP(3-) + an oxidized flavodoxin <=> a reduced flavodoxin + CTP(3-) in the intracellular. MNXR24363_i, no gene assigned.
- H(+) + an oxidized flavodoxin + NADPH <=> a reduced flavodoxin + NADP(+) in the intracellular. MNXR20356_i (EC 1.18.1.2), encoded by MetaCyc_GHCK_511_MONOMER or MetaCyc_GHCK_671_MONOMER.
- H(+) + oxalatosuccinate(3-) + NADPH <=> D-threo-isocitrate(3-) + NADP(+) in the intracellular. MNXR5632_i (EC 1.1.1.-, 1.1.1.42), encoded by MetaCyc_GHCK_335_MONOMER.
- H2O + cis-aconitate(3-) <=> D-threo-isocitrate(3-) in the intracellular. MNXR444_i (EC 4.2.1.3), encoded by MetaCyc_GHCK_422_MONOMER.
- citrate <=> D-threo-isocitrate(3-) in the intracellular. RXN-14047, encoded by MetaCyc_GHCK_422_MONOMER.
- H(+) + H(+) + apo-4'-lycopenoate + NADPH <=> apo-4'-lycopenal + H2O + NADP(+) in the intracellular. MNXR62516_i (EC 1.2.1.-), encoded by MetaCyc_GHCK_1960_MONOMER or MetaCyc_GHCK_1988_MONOMER.
- H2O + aldehyde + NADP(+) <=> 2 H(+) + NADPH + fatty acid anion in the intracellular. aldehyde:NADP+ oxidoreductase (EC 1.2.1.4, 1.2.1.5), encoded by MetaCyc_GHCK_1960_MONOMER or MetaCyc_GHCK_1988_MONOMER.
- H(+) + fatty acid anion + phosphate <=> acyl monophosphate + H2O in the intracellular. Acyl phosphate phosphohydrolase (EC 3.6.1.7), encoded by MetaCyc_GHCK_1337_MONOMER.
- H2O + monocarboxylic acid amide <=> H(+) + NH4(+) + fatty acid anion in the intracellular. Monocarboxylic acid amide amidohydrolase (EC 3.5.1.4), encoded by MetaCyc_GHCK_549_MONOMER.